Organism: Vigna angularis
Source: PlantRegMap
Method: promoter motif matches that lie in conserved elements or pass the FunTFBS conservation filter

Targets with a functional binding site (FunTFBS) (7):
Vang0250s00270, Vang03g06400, Vang01g18600, Vang0172s00070, Vang06g02430, Vang0032ss00980, Vang01g17850

Targets with a motif in a conserved element (59):
Vang0541s00020, Vang02g11880, Vang0987s00020, Vang06g09620, Vang02g11680, Vang10g05870, Vang04g16110, Vang01g11290, Vang04g01500, Vang03g03240, Vang03g12800, Vang06g06210, Vang04g00850, Vang05g07290, Vang11g16270, Vang07g08420, Vang0071ss01040, Vang06g03470, Vang06g04660, Vang0032ss01450, Vang06g13240, Vang06g16120, Vang11g11000, Vang05g02100, Vang05g00120,
Vang0010ss01780, Vang08g04770, Vang0041s00170, Vang03g14390, Vang06g01050, Vang0692s00060, Vang02g13940, Vang01g15180, Vang04g14230, Vang10g01890, Vang10g03440, Vang06g08670, Vang11g19000, Vang0041s00350, Vang06g25600, Vang05g02990, Vang0041s00180, Vang04g01140, Vang0058ss00490, Vang01g01730, Vang07g06040, Vang01g18610, Vang0057ss01920, Vang08g03030, Vang06g05340,
Vang06g00990, Vang0021ss02760, Vang11g14610, Vang11g15050, Vang03g12390, Vang03g07540, Vang04g14550, Vang06g06320, Vang0063ss01050

Regulon: Vang01g00540 targets
